Organism: Seonamhaeicola marinus. Proteins placed by automatic annotation (unreviewed entries).

Sub-pathway: L-histidine from 5-phospho-alpha-D-ribose 1-diphosphate
Step 1 of 9: ATP phosphoribosyltransferase (EC 2.4.2.17). Genes: hisG (FUA24_20350, A0A5D0HKI3)
  1-(5-phospho-beta-D-ribosyl)-ATP + diphosphate = 5-phospho-alpha-D-ribose 1-diphosphate + ATP [RHEA:18473]
Step 3 of 9: phosphoribosyl-AMP cyclohydrolase (EC 3.5.4.19); phosphoribosyl-ATP diphosphatase (EC 3.6.1.31). Genes: hisI (FUA24_20390, A0A5D0HKS0), FUA24_09460 (A0A5D0I6Q4), hisE (FUA24_03915, A0A5D0J0I0)
  1-(5-phospho-beta-D-ribosyl)-5'-AMP + H2O = 1-(5-phospho-beta-D-ribosyl)-5-[(5-phospho-beta-D-ribosylamino)methylideneamino]imidazole-4-carboxamide [RHEA:20049]
  1-(5-phospho-beta-D-ribosyl)-ATP + H2O = 1-(5-phospho-beta-D-ribosyl)-5'-AMP + diphosphate + H(+) [RHEA:22828]
Step 4 of 9: 1-(5-phosphoribosyl)-5-[(5-phosphoribosylamino)methylideneamino]imidazole-4-carboxamide isomerase (EC 5.3.1.16). Genes: hisA (FUA24_20375, A0A5D0HKU0)
  1-(5-phospho-beta-D-ribosyl)-5-[(5-phospho-beta-D-ribosylamino)methylideneamino]imidazole-4-carboxamide = 5-[(5-phospho-1-deoxy-D-ribulos-1-ylimino)methylamino]-1-(5-phospho-beta-D-ribosyl)imidazole-4-carboxamide [RHEA:15469]
Step 5 of 9: imidazole glycerol-phosphate synthase (EC 4.3.2.10). Genes: hisF (FUA24_20385, A0A5D0HLQ0)
  5-[(5-phospho-1-deoxy-D-ribulos-1-ylimino)methylamino]-1-(5-phospho-beta-D-ribosyl)imidazole-4-carboxamide + L-glutamine = D-erythro-1-(imidazol-4-yl)glycerol 3-phosphate + 5-amino-1-(5-phospho-beta-D-ribosyl)imidazole-4-carboxamide + L-glutamate + H(+) [RHEA:24793]
Step 5 of 9: imidazole glycerol-phosphate synthase (EC 4.3.2.10); glutaminase (EC 3.5.1.2). Genes: hisH (FUA24_20370, A0A5D0HM28), hisH (FUA24_00485, A0A5D0JL45)
  5-[(5-phospho-1-deoxy-D-ribulos-1-ylimino)methylamino]-1-(5-phospho-beta-D-ribosyl)imidazole-4-carboxamide + L-glutamine = D-erythro-1-(imidazol-4-yl)glycerol 3-phosphate + 5-amino-1-(5-phospho-beta-D-ribosyl)imidazole-4-carboxamide + L-glutamate + H(+) [RHEA:24793]
  L-glutamine + H2O = L-glutamate + NH4(+) [RHEA:15889]
Step 6 of 9: imidazoleglycerol-phosphate dehydratase (EC 4.2.1.19); histidinol-phosphatase (EC 3.1.3.15). Genes: hisB (FUA24_20365, A0A5D0HPB4)
  D-erythro-1-(imidazol-4-yl)glycerol 3-phosphate = 3-(imidazol-4-yl)-2-oxopropyl phosphate + H2O [RHEA:11040]
  L-histidinol phosphate + H2O = L-histidinol + phosphate [RHEA:14465]
Step 7 of 9: histidinol-phosphate transaminase (EC 2.6.1.9). Genes: hisC (FUA24_20360, A0A5D0HKR9)
  L-histidinol phosphate + 2-oxoglutarate = 3-(imidazol-4-yl)-2-oxopropyl phosphate + L-glutamate [RHEA:23744]
Step 8 of 9: histidinol-phosphatase (EC 3.1.3.15). Genes: hisB (FUA24_08170, A0A5D0I6D0)
  L-histidinol phosphate + H2O = L-histidinol + phosphate [RHEA:14465]
Step 9 of 9: histidinol dehydrogenase (EC 1.1.1.23). Genes: hisD (FUA24_20355, A0A5D0HKW8)
  L-histidinol + 2 NAD(+) + H2O = L-histidine + 2 NADH + 3 H(+) [RHEA:20641]

Pathway: L-histidine biosynthesis (amino-acid biosynthesis) in Seonamhaeicola marinus.
